Lipopolysaccharide Biosynthesis / Recycling in Rhizobium rubi NBRC 13261
Subsystem of EMBL GEMs Rhizobium rubi NBRC 13261, a genome-scale metabolic model of Rhizobium rubi NBRC 13261. It holds 21 reactions and 14 genes.
The model file names no subsystems; reactions are grouped by the subsystem or pathway that their identifiers have in BiGG, VMH, KEGG or MetaCyc, so a group may be only a fragment of its pathway.

reaction | equation | compartment | EC | gene rule | PMID
3-deoxy -D-manno-octulosonic -acid 8-phosphate synthase | D-Arabinose 5-phosphate + H2O + Phosphoenolpyruvate => 3-Deoxy-D-manno-octulosonate 8-phosphate + Phosphate | cytosol | 2.5.1.55 | WP_045230505.1 | -
3-deoxy-manno-octulosonate-8-phosphatase | H2O + 3-Deoxy-D-manno-octulosonate 8-phosphate => 3-Deoxy-D-manno-2-octulosonate + Phosphate | cytosol | 3.1.3.45 | - | -
3-deoxy-manno-octulosonate cytidylyltransferase | CTP + 3-Deoxy-D-manno-2-octulosonate => CMP-3-deoxy-D-manno-octulosonate + Diphosphate | cytosol | 2.7.7.38 | WP_045230207.1 | -
3-deoxy-D-manno-octulosonic acid transferase | CMP-3-deoxy-D-manno-octulosonate + 2,3,2'3'-Tetrakis(beta-hydroxymyristoyl)-D-glucosaminyl-1,6-beta-D-glucosamine 1,4'-bisphosphate => CMP + H+ + KDO-lipid IV(A) | cytosol | 2.4.99.12 | WP_045229719.1 | -
3-deoxy-D-manno-octulosonic acid transferase | CMP-3-deoxy-D-manno-octulosonate + KDO-lipid IV(A) => CMP + H+ + KDO(2)-lipid IV(A) | cytosol | 2.4.99.13 | WP_045229719.1 | -
Endotoxin Synthesis (lauroyl transferase) | Dodecanoyl-ACP (n-C12:0ACP) + KDO(2)-lipid IV(A) => Acyl carrier protein + KDO(2)-lipid IV(A) with laurate | cytosol | 2.3.1.241 | WP_045230369.1 | -
UDP-N-acetylglucosamine acyltransferase | (R)-3-Hydroxytetradecanoyl-[acyl-carrier protein] + UDP-N-acetyl-D-glucosamine <=> Acyl carrier protein + UDP-3-O-(3-hydroxytetradecanoyl)-N-acetylglucosamine | cytosol | 2.3.1.129 | WP_045230516.1 or (WP_006727438.1 and WP_045230516.1) | -
UDP-3-O-acetylglucosamine deacetylase | H2O + UDP-3-O-(3-hydroxytetradecanoyl)-N-acetylglucosamine => Acetate + UDP-3-O-(3-hydroxytetradecanoyl)-D-glucosamine | cytosol | 3.5.1.108 | WP_045228843.1 | -
UDP-3-O-(3-hydroxymyristoyl)glucosamine acyltransferase | (R)-3-Hydroxytetradecanoyl-[acyl-carrier protein] + UDP-3-O-(3-hydroxytetradecanoyl)-D-glucosamine => Acyl carrier protein + H+ + UDP-2,3-bis(3-hydroxytetradecanoyl)glucosamine | cytosol | 2.3.1.191 | WP_045230518.1 | -
Lipid A disaccaride synthase | 2,3-Bis(3-hydroxytetradecanoyl)-beta-D-glucosaminyl 1-phosphate + UDP-2,3-bis(3-hydroxytetradecanoyl)glucosamine => H+ + Lipid A Disaccharide + UDP | cytosol | 2.4.1.182 | WP_045230514.1 | -
Tetraacyldisaccharide 4'kinase | ATP + Lipid A Disaccharide => ADP + H+ + 2,3,2'3'-Tetrakis(beta-hydroxymyristoyl)-D-glucosaminyl-1,6-beta-D-glucosamine 1,4'-bisphosphate | cytosol | 2.7.1.130 | WP_045229717.1 | -
UDP-sugar hydrolase | H2O + UDP-2,3-bis(3-hydroxytetradecanoyl)glucosamine => 2 H+ + 2,3-Bis(3-hydroxytetradecanoyl)-beta-D-glucosaminyl 1-phosphate + UMP | cytosol | 3.6.1.54 | WP_045230390.1 | -
Endotoxin Synthesis (myristoyl transferase) | KDO(2)-lipid IV(A) with laurate + Myristoyl-ACP (n-C14:0ACP) => Acyl carrier protein + KDO(2)-lipid (A) | cytosol | 2.3.1.243 | - | -
Lipid A transport via ABC system (periplasm) | ATP [cytosol] + H2O [cytosol] + KDO(2)-lipid (A) [cytosol] => ADP [cytosol] + H+ [cytosol] + Phosphate [cytosol] + KDO(2)-lipid (A) [periplasm] | several | - | WP_045228448.1 or WP_045230231.1 | -
Phosphoethanolamine transferase (c-C16:1) | KDO(2)-lipid (A) + Phosphatidylethanolamine (dihexadec-9enoyl, n-C16:1) => 1,2-Diacyl-sn-glycerol (dihexadec-9-enoyl, n-C16:1) + Phosphoethanolamine KDO(2)-lipid (A) | periplasm | - | WP_045229244.1 | -
Phosphoethanolamine lipid A transport via vector (periplasm to extracellular) | Phosphoethanolamine KDO(2)-lipid (A) [periplasm] => Phosphoethanolamine KDO(2)-lipid (A) [extracellular space] | several | - | - | -
Phosphoethanolamine transferase (c-C16:1) | KDO(2)-lipid (A) + Phosphatidylethanolamine (dioctadec-11-enoyl, n-C18:1) => 1,2-Diacyl-sn-glycerol (dioctadec-11-enoyl, n-C18:1) + Phosphoethanolamine KDO(2)-lipid (A) | periplasm | - | WP_045229244.1 | -
Galactosyltransferase LPS O antigen biosynthesis | Undecaprenyl phosphate + UDPgalactose => UMP + Undecaprenyl-diphosphate-galactose | cytosol | - | - | -
Rhamnosyl transferase LPS O antigen biosynthesis | DTDP-L-rhamnose + Undecaprenyl-diphosphate-galactose => DTDP + H+ + Undecaprenyl-diphosphate-galactose-rhamnose | cytosol | - | - | -
Mannosyl transferase LPS O antigen biosynthesis | GDP-D-mannose + Undecaprenyl-diphosphate-galactose-rhamnose => GDP + H+ + Undecaprenyl-diphosphate-galactose-rhamnose-mannose | cytosol | - | - | -
Abequosyl transferase LPS O antigen biosynthesis | Undecaprenyl-diphosphate-galactose-rhamnose-mannose + CDP-abequose => CDP + H+ + Undecaprenyl diphosphate galactose-rhamnose-mannose-abequose | cytosol | - | - | -

Genes: WP_045230369.1, WP_045230207.1, WP_045230505.1, WP_045228448.1, WP_045230231.1, WP_045230514.1, WP_045229719.1, WP_045229244.1, WP_045229717.1, WP_045230518.1, WP_045230516.1, WP_006727438.1, WP_045228843.1, WP_045230390.1